Organism: Campylobacter sputorum subsp. sputorum. Proteins placed by automatic annotation (unreviewed entries).

Other members. Genes: lspA (NCTC12475_01330, A0A381DKE6)

Pathway: lipoprotein biosynthesis (signal peptide cleavage) (protein modification) in Campylobacter sputorum subsp. sputorum.
